Organism: Solanum tuberosum
Source: MapMan bin assignment (Mercator4 v7, UniTato)

3 (1):
Soltu.DM.02G026650

Subgroup 2 (5):
Soltu.DM.08G013470, Soltu.DM.03G022500, Soltu.DM.06G013800, Soltu.DM.12G026670, Soltu.DM.04G031510

4 (2):
Soltu.DM.06G031480, Soltu.DM.03G026760

2 (2):
Soltu.DM.01G000050, Soltu.DM.04G012030

MapMan bin: 26 > 7 > 1
Identifier: 26.7.1
Parent bin: External stimuli response > salinity
Child terms with annotated genes: 26 > 7 > 1 > 3 (1); 26 > 7 > 1 > 1 (5); 26 > 7 > 1 > 4 (2); 26 > 7 > 1 > 2 (2)
